Exchange and demand reactions in Prevotella koreensis
Subsystem of 2490854.3 (emmamglass/ProbioticsAndWomensHealth), a genome-scale metabolic model of Prevotella koreensis. It holds 52 reactions.

Boundary reactions, extracellular, both ways: L-Tyrosine; Mg; Inosine; Pyridoxol; H2CO3; L-Cysteine; Cl-; Folate; Deoxyadenosine; L-Proline; Co2+; Na+; Nicotinamide; Thyminose; Riboflavin; Fe2+; L-Leucine; L-Phenylalanine; L-Histidine; L-Tryptophan; L-Alanine; Ca2+; Deoxycytidine; L-Methionine; Nitrite; Phosphate; Citrulline; Trithionate; L-Valine; Nitrate; Thiamin; Adenosine; Mn2+; K+; BIOT; PAN; H+; Menaquinol 8; D-fructose-6-phosphate; H2O; L-Arginine; L-Asparagine; L-Aspartate; L-Glutamine; L-Glutamate; Glycine; L-Isoleucine; L-Lysine; L-Serine; L-Threonine; D-Glucose.

Boundary reactions, cytosol, leaves the system: Biomass.